Organism: Homo sapiens

Predicted complexes listed under this subunit:
- CNGA4, [this subunit] [hu.MAP3]
- SLC26A2, SYPL1, [this subunit] [hu.MAP3]

Subunit: TRPM4